A KEGG organism pathway
Organism: Xenorhabdus griffiniae (Prokaryotes > Bacteria > Enterobacteria > Xenorhabdus)
Derived from the reference map by orthology, which does not show that the pathway is active here.
Only part of this genome's gene assignments is listed here.

Reaction sequence 1:
1. Pyruvate + Thiamin diphosphate => 2-(alpha-Hydroxyethyl)thiamine diphosphate. Pyruvate + Thiamin diphosphate <=> 2-(alpha-Hydroxyethyl)thiamine diphosphate + CO2 (R00014, EC 1.2.4.1). Catalysed by pyruvate dehydrogenase E1 component: aceE (QL128_04535).
2. 2-(alpha-Hydroxyethyl)thiamine diphosphate + Enzyme N6-(lipoyl)lysine <=> [Dihydrolipoyllysine-residue acetyltransferase] S-acetyldihydrolipoyllysine + Thiamin diphosphate (R03270, EC 1.2.4.1). Catalysed by pyruvate dehydrogenase E1 component: aceE.
3. [Dihydrolipoyllysine-residue acetyltransferase] S-acetyldihydrolipoyllysine <=> Acetyl-CoA + Enzyme N6-(dihydrolipoyl)lysine. Acetyl-CoA + Enzyme N6-(dihydrolipoyl)lysine <=> CoA + [Dihydrolipoyllysine-residue acetyltransferase] S-acetyldihydrolipoyllysine (R02569, EC 2.3.1.12). Catalysed by pyruvate dehydrogenase E2 component (dihydrolipoyllysine-residue acetyltransferase): aceF (QL128_04540).
Alternative to steps 1-3: Pyruvate => Acetyl-CoA. Pyruvate + CoA + NAD+ <=> Acetyl-CoA + CO2 + NADH + H+ (R00209, EC 1.2.1.104). Catalysed by pyruvate dehydrogenase E1 component: aceE; dihydrolipoyl dehydrogenase: lpdA (QL128_04545); pyruvate dehydrogenase E2 component (dihydrolipoyllysine-residue acetyltransferase): aceF.
4. Enzyme N6-(dihydrolipoyl)lysine <=> Enzyme N6-(lipoyl)lysine. Enzyme N6-(dihydrolipoyl)lysine + NAD+ <=> Enzyme N6-(lipoyl)lysine + NADH + H+ (R07618, EC 1.8.1.4). Catalysed by dihydrolipoyl dehydrogenase: lpdA.

Reaction sequence 2:
1. Acetyl-CoA <=> Acetyl phosphate. Acetyl-CoA + Orthophosphate <=> CoA + Acetyl phosphate (R00230, EC 2.3.1.8). Catalysed by phosphate acetyltransferase: pta (QL128_07080).
2. Acetyl phosphate <=> Acetate. ATP + Acetate <=> ADP + Acetyl phosphate (R00315, EC 2.7.2.1). Catalysed by acetate kinase: ackA (QL128_07085).

Reaction sequence 3:
1. Phosphoenolpyruvate + CO2 => Oxaloacetate. Orthophosphate + Oxaloacetate <=> H2O + Phosphoenolpyruvate + CO2 (R00345, EC 4.1.1.31). Catalysed by phosphoenolpyruvate carboxylase: ppc (QL128_20285).
2. Oxaloacetate <=> (S)-Malate. (S)-Malate + NAD+ <=> Oxaloacetate + NADH + H+ (R00342, EC 1.1.1.37). Catalysed by malate dehydrogenase: mdh (QL128_19215).

Further reactions:
(S)-Malate <=> Pyruvate + CO2. (S)-Malate + NADP+ <=> Pyruvate + CO2 + NADPH + H+ (R00216, EC 1.1.1.40). Catalysed by malate dehydrogenase (oxaloacetate-decarboxylating)(NADP+): maeB (QL128_08075).
Pyruvate <=> Phosphoenolpyruvate. ATP + Pyruvate + H2O <=> AMP + Phosphoenolpyruvate + Orthophosphate (R00199, EC 2.7.9.2). Catalysed by pyruvate, water dikinase: ppsA (QL128_09340).
Phosphoenolpyruvate => Pyruvate. ATP + Pyruvate <=> ADP + Phosphoenolpyruvate (R00200, EC 2.7.1.40). Catalysed by pyruvate kinase: pykF (QL128_09370), pyk (QL128_10770).
Acetyl phosphate => Acetate. Acetyl phosphate + H2O <=> Acetate + Orthophosphate (R00317, EC 3.6.1.7). Catalysed by acylphosphatase: yccX (QL128_12375).
Acetyl-CoA + Formate <=> Pyruvate. Acetyl-CoA + Formate <=> CoA + Pyruvate (R00212, EC 2.3.1.54). Catalysed by formate C-acetyltransferase: pflB (QL128_12685).
Acetate <=> Acetyl adenylate. ATP + Acetate <=> Diphosphate + Acetyl adenylate (R00316, EC 6.2.1.1). Catalysed by acetyl-CoA synthetase: acs (QL128_00225).
Acetyl adenylate <=> Acetyl-CoA. Acetyl adenylate + CoA <=> AMP + Acetyl-CoA (R00236, EC 6.2.1.1). Catalysed by acetyl-CoA synthetase: acs.
Acetyl-CoA => (S)-Malate. (S)-Malate + CoA <=> Acetyl-CoA + H2O + Glyoxylate (R00472, EC 2.3.3.9). Catalysed by malate synthase: aceB (QL128_03350).
(S)-Malate <=> Pyruvate. (S)-Malate + NAD+ <=> Pyruvate + CO2 + NADH + H+ (R00214, EC 1.1.1.38). Catalysed by malate dehydrogenase (oxaloacetate-decarboxylating): QL128_12960.
Acetyl-CoA => Malonyl-CoA. ATP + Acetyl-CoA + HCO3- <=> ADP + Orthophosphate + Malonyl-CoA (R00742, EC 6.4.1.2). Catalysed by acetyl-CoA carboxylase, biotin carboxylase subunit: accC (QL128_02225); acetyl-CoA carboxylase carboxyl transferase subunit alpha: accA (QL128_03260); acetyl-CoA carboxylase carboxyl transferase subunit beta: accD (QL128_06945); acetyl-CoA carboxylase biotin carboxyl carrier protein: accB (QL128_02230); acetyl-CoA/propionyl-CoA/long-chain acyl-CoA carboxylase, biotin carboxylase, biotin carboxyl carrier protein: QL128_01895.
Acetyl-CoA => alpha-Isopropylmalate. alpha-Isopropylmalate + CoA <=> Acetyl-CoA + 3-Methyl-2-oxobutanoic acid + H2O (R01213, EC 2.3.3.13). Catalysed by 2-isopropylmalate synthase: leuA (QL128_04105), QL128_08970.
Pyruvate <=> (R)-Lactate. (R)-Lactate + Quinone <=> Pyruvate + Hydroquinone (R11591, EC 1.1.5.12). Catalysed by D-lactate dehydrogenase (quinone): dld (QL128_07580).
(R)-Lactate <=> Pyruvate. (R)-Lactate + NAD+ <=> Pyruvate + NADH + H+ (R00704, EC 1.1.1.28). Catalysed by D-lactate dehydrogenase (quinone): dld; D-lactate dehydrogenase: QL128_10655.
Oxaloacetate <=> Phosphoenolpyruvate. ATP + Oxaloacetate <=> ADP + Phosphoenolpyruvate + CO2 (R00341, EC 4.1.1.49). Catalysed by phosphoenolpyruvate carboxykinase (ATP): pckA (QL128_00325).
Phosphoenolpyruvate => Pyruvate. Nucleoside triphosphate + Pyruvate <=> NDP + Phosphoenolpyruvate (R02320, EC 2.7.1.40). Catalysed by pyruvate kinase: pykF, pyk.
(S)-Malate <=> Fumarate. (S)-Malate <=> Fumarate + H2O (R01082, EC 4.2.1.2). Catalysed by fumarate hydratase, class II: fumC (QL128_10095).
Fumarate => Succinate. Quinone + Succinate <=> Hydroquinone + Fumarate (R02164, EC 1.3.5.1). Catalysed by succinate dehydrogenase flavoprotein subunit: frdA (QL128_01920); succinate dehydrogenase iron-sulfur subunit: QL128_01915; succinate dehydrogenase subunit C: frdC (QL128_01910); succinate dehydrogenase subunit D: frdD (QL128_01905).
(S)-Lactate => Pyruvate. (S)-Lactate + 2 Ferricytochrome c <=> Pyruvate + 2 Ferrocytochrome c + 2 H+ (R00196, EC 1.1.2.3). Catalysed by L-lactate dehydrogenase (cytochrome): lldD (QL128_11990).
Acetaldehyde <=> Acetyl-CoA. Acetaldehyde + CoA + NAD+ <=> Acetyl-CoA + NADH + H+ (R00228, EC 1.2.1.10). Catalysed by acetaldehyde dehydrogenase / alcohol dehydrogenase: adhE (QL128_09820).
Acetaldehyde <=> Acetate. Acetaldehyde + NAD+ + H2O <=> Acetate + NADH + H+ (R00710, EC 1.2.1.3). Catalysed by aldehyde dehydrogenase (NAD+): QL128_04230.
Ethanol <=> Acetaldehyde. Ethanol + NAD+ <=> Acetaldehyde + NADH + H+ (R00754, EC 1.1.1.1). Catalysed by S-(hydroxymethyl)glutathione dehydrogenase / alcohol dehydrogenase: QL128_11510; acetaldehyde dehydrogenase / alcohol dehydrogenase: adhE; alcohol dehydrogenase: yiaY (QL128_12895).
(R)-S-Lactoylglutathione => (R)-Lactate. (R)-S-Lactoylglutathione + H2O <=> Glutathione + (R)-Lactate (R01736, EC 3.1.2.6). Catalysed by hydroxyacylglutathione hydrolase: QL128_12560, gloB (QL128_15880).
(R)-Lactaldehyde <=> Methylglyoxal. (R)-Lactaldehyde + NAD+ <=> Methylglyoxal + NADH + H+ (R02527, EC 1.1.1.79). Catalysed by glyoxylate/hydroxypyruvate reductase: ghrA (QL128_11005).
(R)-S-Lactoylglutathione <=> Methylglyoxal. (R)-S-Lactoylglutathione <=> Glutathione + Methylglyoxal (R02530, EC 4.4.1.5). Catalysed by lactoylglutathione lyase: gloA (QL128_09430), QL128_15265.

Name of this pathway: Pyruvate metabolism - Xenorhabdus griffiniae
KEGG pathway xgr00620
Class: Metabolism > Carbohydrate metabolism

Modules complete in this genome:
Phosphate acetyltransferase-acetate kinase pathway, acetyl-CoA => acetate (M00579)
CAM (Crassulacean acid metabolism), dark (M00168)
Pyruvate oxidation, pyruvate => acetyl-CoA (M00307)
